Organism: Beta vulgaris
Source: MapMan bin assignment (PLAZA 5.0)

Genes assigned to this bin (2):
- EL10As1g23111
- EL10As1g23112

MapMan bin: Protein homeostasis > ubiquitin-proteasome system > N-degron pathways > Pro/N-degron pathway > GID ubiquitination complex > N-recognin component GID4/GID10
Identifier: 19.2.1.3.1.4
Parent bin: Protein homeostasis > ubiquitin-proteasome system > N-degron pathways > Pro/N-degron pathway > GID ubiquitination complex
